# Protein translocation > endoplasmic reticulum > GET post-translational insertion system > GET4-GET5 scaffold subcomplex > GET3-recruitment component GET4

Organism: Oropetium thomaeum
Source: MapMan bin assignment (PLAZA 5.0)

Genes assigned to this bin (1):
- Ot_Chr3_g07190

Identifier: 23.3.2.3.1
Parent bin: Protein translocation > endoplasmic reticulum > GET post-translational insertion system > GET4-GET5 scaffold subcomplex
